Pantothenate and CoA biosynthesis in Burkholderia multivorans (strain ATCC 17616 / 249)
Subsystem of Path2Models BMID000000142843, a genome-scale metabolic model of Burkholderia multivorans (strain ATCC 17616 / 249). It holds 23 reactions and 55 genes.
The model assigns no subsystems; reactions are grouped by the KEGG pathway of their KEGG reaction, so a group may be only a fragment of its pathway. Arrows are two-way because the pipeline did not curate directions.

1. pyruvate:pyruvate acetaldehydetransferase (decarboxylating), EC 2.2.1.6, 4.1.3.18
   H(+) + 2 pyruvate ⇌ CO(2) + 2-acetyllactate  (intracellular)
   Genes: BMULJ_02250 or BMULJ_02251 or BMULJ_03129 or BMULJ_03564 or MetaCyc_GIYO_3562_MONOMER or MetaCyc_GIYO_4509_MONOMER or MetaCyc_GIYO_2248_MONOMER or MetaCyc_GIYO_2249_MONOMER or MetaCyc_GIYO_3127_MONOMER
   KEGG R00006, R00226

2. 2,3-Dihydroxy-3-methylbutanoate:NADP+ oxidoreductase (isomerizing), EC 1.1.1.86
   H(+) + 2-acetyllactate + NADPH ⇌ NADP(+) + 2,3-dihydroxy-3-methylbutanoate  (intracellular)
   Genes: BMULJ_02249 or MetaCyc_GIYO_2247_MONOMER
   KEGG R03051, R04439

3. 2,3-Dihydroxy-3-methylbutanoate hydro-lyase, EC 4.2.1.9
   2,3-dihydroxy-3-methylbutanoate ⇌ H2O + 3-methyl-2-oxobutanoate  (intracellular)
   Genes: BMULJ_02426 or BMULJ_03927 or BMULJ_04058 or MetaCyc_GIYO_3924_MONOMER or MetaCyc_GIYO_4055_MONOMER or MetaCyc_GIYO_5319_MONOMER or MetaCyc_GIYO_2424_MONOMER
   KEGG R01209, R04441

4. L-Valine:2-oxoglutarate aminotransferase, EC 2.6.1.42, 2.6.1.6
   3-methyl-2-oxobutanoate + L-glutamate ⇌ L-valine zwitterion + 2-oxoglutarate  (intracellular)
   Genes: BMULJ_02593 or BMULJ_01825 or MetaCyc_GIYO_2591_MONOMER
   KEGG R01214

5. 5,10-Methylenetetrahydrofolate:3-methyl-2-oxobutanoate hydroxymethyltransferase, EC 2.1.2.11
   (6R)-5,10-methylenetetrahydrofolate + H2O + 3-methyl-2-oxobutanoate ⇌ (6S)-5,6,7,8-tetrahydrofolate + 2-dehydropantoate  (intracellular)
   Genes: BMULJ_00608 or MetaCyc_GIYO_608_MONOMER
   KEGG R01226

6. (R)-Pantoate:NADP+ 2-oxidoreductase, EC 1.1.1.169
   H(+) + NADPH + 2-dehydropantoate ⇌ NADP(+) + (R)-pantoate  (intracellular)
   Genes: BMULJ_01554 or BMULJ_01900 or BMULJ_02544 or BMULJ_04737 or BMULJ_05400 or BMULJ_05446 or MetaCyc_GIYO_4734_MONOMER or MetaCyc_GIYO_1553_MONOMER or MetaCyc_GIYO_1898_MONOMER or MetaCyc_GIYO_2542_MONOMER or MetaCyc_GIYO_5396_MONOMER or MetaCyc_GIYO_5442_MONOMER
   KEGG R02472

7. 5,6-Dihydrouracil:NADP+ oxidoreductase, EC 1.3.1.1, 1.3.1.2
   H(+) + uracil + NADPH ⇌ NADP(+) + 5,6-dihydrouracil  (intracellular)
   Genes: MetaCyc_GIYO_6142_MONOMER
   KEGG R00978

8. 5,6-Dihydrouracil amidohydrolase, EC 3.5.2.2
   H2O + 5,6-dihydrouracil ⇌ H(+) + N-carbamoyl-beta-alaninate  (intracellular)
   Genes: BMULJ_06145 or MetaCyc_GIYO_6140_MONOMER
   KEGG R02269

9. N-Carbamoyl-beta-alanine amidohydrolase, EC 3.5.1.6
   2 H(+) + H2O + N-carbamoyl-beta-alaninate ⇌ CO(2) + beta-alanine zwitterion + NH4(+)  (intracellular)
   KEGG R00905

10. (R)-Pantoate:beta-alanine ligase (AMP-forming), EC 6.3.2.1
   H(+) + diphosphate(3-) + AMP + (R)-pantothenate ⇌ beta-alanine zwitterion + ATP + (R)-pantoate  (intracellular)
   Genes: BMULJ_02406 or MetaCyc_GIYO_2404_MONOMER
   KEGG R02473

11. L-aspartate 1-carboxy-lyase (beta-alanine-forming), EC 4.1.1.11, 4.1.1.15
   H(+) + L-aspartate(1-) ⇌ CO(2) + beta-alanine zwitterion  (intracellular)
   Genes: BMULJ_02407 or MetaCyc_GIYO_2405_MONOMER
   KEGG R00489

12. Pantothenate amidohydrolase, EC 3.5.1.22
   H2O + (R)-pantothenate ⇌ beta-alanine zwitterion + (R)-pantoate  (intracellular)
   Genes: BMULJ_02406
   KEGG R02474

13. N-[(R)-4'-Phosphopantothenoyl]-L-cysteine carboxy-lyase, EC 4.1.1.36
   H(+) + N-[(R)-4-phosphonatopantothenoyl]-L-cysteinate ⇌ CO(2) + D-pantetheine 4'-phosphate  (intracellular)
   Genes: BMULJ_02479 or MetaCyc_GIYO_2477_MONOMER
   KEGG R03269

14. ATP:pantothenate 4'-phosphotransferase, EC 2.7.1.33, 2.7.1.34
   H(+) + D-pantetheine 4'-phosphate + ADP ⇌ pantetheine + ATP  (intracellular)
   Genes: BMULJ_02855
   KEGG R02971

15. ATP:pantetheine-4'-phosphate adenylyltransferase, EC 2.7.7.3
   H(+) + ATP + D-pantetheine 4'-phosphate ⇌ diphosphate(3-) + 3'-dephospho-CoA(2-)  (intracellular)
   Genes: BMULJ_02761 or MetaCyc_GIYO_2759_MONOMER
   KEGG R03035

16. ATP:dephospho-CoA 3'-phosphotransferase, EC 2.7.1.24
   H(+) + CoA + ADP ⇌ ATP + 3'-dephospho-CoA(2-)  (intracellular)
   Genes: BMULJ_00417 or MetaCyc_GIYO_417_MONOMER
   KEGG R00130

17. Dephospho-CoA nucleotidohydrolase, EC 3.6.1.9
   H2O + 3'-dephospho-CoA(2-) ⇌ 2 H(+) + AMP + D-pantetheine 4'-phosphate  (intracellular)
   Genes: BMULJ_02761
   KEGG R03036

18. [Acyl-carrier-protein] 4'-pantetheine-phosphohydrolase, EC 3.1.4.14
   H2O + holo-[acyl-carrier protein] ⇌ apo-[acyl-carrier protein] + D-pantetheine 4'-phosphate  (intracellular)
   KEGG R01623

19. CoA:apo-[acyl-carrier-protein] pantetheinephosphotransferase, EC 2.7.8.-, 2.7.8.7
   CoA + apo-[acyl-carrier protein] ⇌ adenosine 3',5'-bisphosphate + holo-[acyl-carrier protein]  (intracellular)
   Genes: BMULJ_01075 or BMULJ_02161 or MetaCyc_GIYO_2159_MONOMER or MetaCyc_GIYO_1075_MONOMER
   KEGG R01625

20. (R)-4'-Phosphopantothenate:L-cysteine ligase, EC 6.3.2.5
   H(+) + diphosphate(3-) + AMP + N-[(R)-4-phosphonatopantothenoyl]-L-cysteinate ⇌ ATP + (R)-4'-phosphopantothenate + L-cysteine zwitterion  (intracellular)
   Genes: BMULJ_02479
   KEGG R04230

21. (R)-4'-Phosphopantothenate:L-cysteine ligase, EC 6.3.2.5
   (R)-4'-phosphopantothenate + L-cysteine zwitterion + CTP(3-) ⇌ H(+) + diphosphate(3-) + CMP + N-[(R)-4-phosphonatopantothenoyl]-L-cysteinate  (intracellular)
   Genes: BMULJ_02479 or MetaCyc_GIYO_2477_MONOMER
   KEGG R04231

22. ATP:pantothenate 4'-phosphotransferase, EC 2.7.1.33
   H(+) + N-[(R)-4-phosphonatopantothenoyl]-L-cysteinate + ADP ⇌ ATP + N-[(R)-pantothenoyl]-L-cysteinate  (intracellular)
   Genes: BMULJ_02855
   KEGG R04391

23. ATP:pantothenate 4'-phosphotransferase, EC 2.7.1.33
   H(+) + (R)-4'-phosphopantothenate + ADP ⇌ ATP + (R)-pantothenate  (intracellular)
   Genes: BMULJ_02855 or MetaCyc_GIYO_2853_MONOMER or MetaCyc_GIYO_4950_MONOMER
   KEGG R03018